reactive oxygen species degradation

Organism: Zea mays B73
Source: MaizeGDB_E2P2_B73 E2P2 pathway table (computationally predicted pathway/genome database)

Reaction steps:
[superoxide radicals degradation]
1. 2 superoxide + 2 H+ => hydrogen peroxide + dioxygen (EC 1.15.1.1; SUPEROX-DISMUT-RXN; location: periplasm (sensu Gram-negative Bacteria), cytosol)
   enzyme: superoxide dismutase, encoded by Zm00001eb008850, Zm00001eb016940, Zm00001eb039000, Zm00001eb226600, Zm00001eb270380, Zm00001eb285090, Zm00001eb309180, Zm00001eb330020, Zm00001eb347200, Zm00001eb377310, Zm00001eb378880, Zm00001eb394700, Zm00001eb412100, Zm00001eb412840, Zm00001eb420210
2. 2 hydrogen peroxide => 2 H2O + dioxygen (EC 1.11.1.6, 1.11.1.21; CATAL-RXN; location: periplasm (sensu Gram-negative Bacteria), cytosol)
   no enzyme is linked to this step in the database
3. hydrogen peroxide + Fe2+ => hydroxyl radical + OH- + Fe3+ (RXN-12540; spontaneous)
   follows step 1
4. 2 glutathione + hydrogen peroxide => glutathione disulfide + 2 H2O (EC 1.11.1.9; GLUTATHIONE-PEROXIDASE-RXN)
   enzyme: glutathione peroxidase, encoded by Zm00001eb016270, Zm00001eb074350, Zm00001eb186820, Zm00001eb394400, Zm00001eb429430
   follows step 1

Genes (20): Zm00001eb008850, Zm00001eb016940, Zm00001eb039000, Zm00001eb226600, Zm00001eb270380, Zm00001eb285090, Zm00001eb309180, Zm00001eb330020, Zm00001eb347200, Zm00001eb377310, Zm00001eb378880, Zm00001eb394700, Zm00001eb412100, Zm00001eb412840, Zm00001eb420210, Zm00001eb016270, Zm00001eb074350, Zm00001eb186820, Zm00001eb394400, Zm00001eb429430

Identifier: DETOX1-PWY-1
Synonyms: removal of superoxide radicals
Pathway class: Reactive Oxygen Species Degradation
Sub-pathways: superoxide radicals degradation
Evidence in the reference record: computational
